TRAF6 mediated NF-kB activation

Organism: Gallus gallus
Source: Reactome R-GGA-933542

Inferred computationally, by protein orthology, from the curated human pathway; names of forms and residue numbers follow that pathway's proteins.

References, PMID: 18984593

Parent pathway: DDX58/IFIH1-mediated induction of interferon-alpha/beta

Steps in order:

Step 1: Active IKK Complex phosphorylates NF-kappa-B inhibitor
Reaction: 4 ATP + NFkB inhibitor:NFkB complex -> 4 ADP + NFKB1(1-433), NFKB2(1-454):RELA + Phospho-NF-kappaB Inhibitor
Location: cytosol
Enzyme or catalyst: IKBKG:p-S176,S180-CHUK:p-S177,S181-IKBKB, protein serine/threonine kinase activity (active unit: p-S177,S181-IKBKB) (EC 2.7.11.-)
Negative regulators: NKIRAS
Where:
  NFkB inhibitor:NFkB complex = complex of NFKB1(1-433), NFKB2(1-454):RELA, IkB
  NFKB1(1-433), NFKB2(1-454):RELA = complex of RELA, NFkB
  NFkB = any of NFKB1(1-433), NFKB2(1-454)
  IkB = any of NFKBIA, NFKBIB
  Phospho-NF-kappaB Inhibitor = any of phospho-NFKBIA {O-phospho-L-serine at 32, O-phospho-L-serine at 36}, phospho-NFKBIB {O-phospho-L-serine at 19, O-phospho-L-serine at 23}
  IKBKG:p-S176,S180-CHUK:p-S177,S181-IKBKB = complex of p-S177,S181-IKBKB, IKBKG, phospho-CWF19L1 {O-phospho-L-serine at 176, O-phospho-L-serine at 180}
  p-S177,S181-IKBKB: with O-phospho-L-serine at 177, O-phospho-L-serine at 181
  NKIRAS = any of NKIRAS1, NKIRAS2
References, PMID: 27701768, 17047224, 12221085, 19666475, 10723127
Follows, from another pathway: NF-kappa-B inhibitor binds NF-kappa-B complex (in TAK1-dependent IKK and NF-kappa-B activation)
Leads to: step 2
Leads on, in another pathway, to: NFkB complex translocates from the cytosol to the nucleus (in RIP-mediated NFkB activation via ZBP1)

Step 2: NF-kappa-B complex is transported from cytosol to nucleus
Reaction: NFKB1(1-433), NFKB2(1-454):RELA [cytosol] -> NFKB1(1-433), NFKB2(1-454):RELA [nucleoplasm]
References, PMID: 16056267, 15145317, 10723127
Follows, from another pathway: Active IKBKB phosphorylates NF-kappa-B inhibitor (in TAK1-dependent IKK and NF-kappa-B activation)

Genes (10): CWF19L1, IKBKB, IKBKG, NFKB1, NFKB2, NFKBIA, NFKBIB, NKIRAS1, NKIRAS2, RELA